One subsystem of EMBL GEMs Herbaspirillum chlorophenolicum CPW301, a genome-scale metabolic model of Herbaspirillum chlorophenolicum CPW301: 13 reactions and 17 genes.
The model file names no subsystems; reactions are grouped by the subsystem or pathway that their identifiers have in BiGG, VMH, KEGG or MetaCyc, so a group may be only a fragment of its pathway.

- L-Aspartate 4-semialdehyde + NADP+ + Phosphate ⇌ 4-Phospho-L-aspartate + H+ + NADPH in the cytosol. Aspartate-semialdehyde dehydrogenase (EC 1.2.1.11), encoded by WP_050468957.1.
- L-Aspartate + ATP ⇌ 4-Phospho-L-aspartate + ADP in the cytosol. Aspartate kinase (EC 2.7.2.4), encoded by WP_050466933.1.
- L-Allo-threonine + NADP+ ⇌ L-2-Amino-3-oxobutanoate + H+ + NADPH in the cytosol. L-allo-threonine dehydrogenase (EC 1.1.1.381), encoded by WP_050468416.1.
- L-Aspartate 4-semialdehyde + Pyruvate → 2,3-Dihydrodipicolinate + H+ + 2 H2O in the cytosol. Dihydrodipicolinate synthase, encoded by WP_050467719.1 or WP_050468051.1 or WP_050469597.1 or WP_050469807.1.
- 2,3-Dihydrodipicolinate + H+ + NADPH → NADP+ + 2,3,4,5-Tetrahydrodipicolinate in the cytosol. Dihydrodipicolinate reductase (NADPH) (EC 1.3.1.26), encoded by WP_050470496.1.
- H2O + Succinyl-CoA + 2,3,4,5-Tetrahydrodipicolinate → CoA + N-Succinyl-2-L-amino-6-oxoheptanedioate in the cytosol. Tetrahydrodipicolinate succinylase (EC 2.3.1.117), encoded by WP_050466910.1.
- 2-Oxoglutarate + N-Succinyl-LL-2,6-diaminoheptanedioate ⇌ L-Glutamate + N-Succinyl-2-L-amino-6-oxoheptanedioate in the cytosol. Succinyldiaminopimelate transaminase (EC 2.6.1.17), encoded by WP_050466909.1.
- ATP + L-Homoserine → ADP + H+ + O-Phospho-L-homoserine in the cytosol. Homoserine kinase (EC 2.7.1.39), encoded by WP_050467294.1.
- H2O + O-Phospho-L-homoserine → Phosphate + L-Threonine in the cytosol. Threonine synthase (EC 4.2.3.1), encoded by WP_050466512.1.
- H2O + N-Succinyl-LL-2,6-diaminoheptanedioate → LL-2,6-Diaminoheptanedioate + Succinate in the cytosol. Succinyl-diaminopimelate desuccinylase (EC 3.5.1.18), encoded by WP_050466912.1 or WP_050468575.1.
- LL-2,6-Diaminoheptanedioate ⇌ Meso-2,6-Diaminoheptanedioate in the cytosol. Diaminopimelate epimerase (EC 5.1.1.7), encoded by WP_050467795.1.
- Meso-2,6-Diaminoheptanedioate + H+ → CO2 + L-Lysine in the cytosol. Diaminopimelate decarboxylase (EC 4.1.1.20), encoded by WP_050470178.1.
- H+ + L-Lysine → 1,5-Diaminopentane + CO2 in the cytosol. Lysine decarboxylase (EC 4.1.1.18), encoded by WP_050467051.1.

Genes: WP_050468957.1, WP_050466933.1, WP_050468416.1, WP_050470178.1, WP_050467795.1, WP_050470496.1, WP_050467719.1, WP_050468051.1, WP_050469597.1, WP_050469807.1, WP_050467294.1, WP_050467051.1, WP_050466912.1, WP_050468575.1, WP_050466909.1, WP_050466910.1, WP_050466512.1

Subsystem: Threonine and Lysine Metabolism